L-kynurenine degradation in Saccharopolyspora shandongensis

Class: Amino-acid degradation. Proteins placed by automatic annotation (unreviewed entries).

Sub-pathway: L-alanine and anthranilate from L-kynurenine
Step 1 of 1: kynureninase (EC 3.7.1.3). Genes: kynU (SAMN05216215_10145, A0A1H3DX94)
  L-kynurenine + H2O = anthranilate + L-alanine + H(+) [RHEA:16813]
  3-hydroxy-L-kynurenine + H2O = 3-hydroxyanthranilate + L-alanine + H(+) [RHEA:25143]
